A KEGG organism pathway
Organism: Sphingopyxis macrogoltabida 203 (Prokaryotes > Bacteria > Alphaproteobacteria > Sphingopyxis)
The steps and any description are KEGG's general ones. This genome's genes are matched to them by orthology.

## Reaction sequence 1
1) L-Aspartate => 4-Phospho-L-aspartate. ATP + L-Aspartate <=> ADP + 4-Phospho-L-aspartate (R00480, EC 2.7.2.4). Catalysed by aspartate kinase: LH19_04580, LH19_20380.
2) 4-Phospho-L-aspartate => L-Aspartate 4-semialdehyde. L-Aspartate 4-semialdehyde + Orthophosphate + NADP+ <=> 4-Phospho-L-aspartate + NADPH + H+ (R02291, EC 1.2.1.11). Catalysed by aspartate-semialdehyde dehydrogenase: LH19_18865.
3) L-Aspartate 4-semialdehyde => (2S,4S)-4-Hydroxy-2,3,4,5-tetrahydrodipicolinate. L-Aspartate 4-semialdehyde + Pyruvate <=> (2S,4S)-4-Hydroxy-2,3,4,5-tetrahydrodipicolinate + H2O (R10147, EC 4.3.3.7). Catalysed by 4-hydroxy-tetrahydrodipicolinate synthase: LH19_13005.
4) (2S,4S)-4-Hydroxy-2,3,4,5-tetrahydrodipicolinate => 2,3,4,5-Tetrahydrodipicolinate. 2,3,4,5-Tetrahydrodipicolinate + NAD+ + H2O <=> (2S,4S)-4-Hydroxy-2,3,4,5-tetrahydrodipicolinate + NADH + H+ (R04198, EC 1.17.1.8). Catalysed by 4-hydroxy-tetrahydrodipicolinate reductase: LH19_25370. Alternatively: 2,3,4,5-Tetrahydrodipicolinate + NADP+ + H2O <=> (2S,4S)-4-Hydroxy-2,3,4,5-tetrahydrodipicolinate + NADPH + H+ (R04199, EC 1.17.1.8). Catalysed by 4-hydroxy-tetrahydrodipicolinate reductase: LH19_25370.
5) 2,3,4,5-Tetrahydrodipicolinate => N-Succinyl-2-L-amino-6-oxoheptanedioate. Succinyl-CoA + 2,3,4,5-Tetrahydrodipicolinate + H2O <=> CoA + N-Succinyl-2-L-amino-6-oxoheptanedioate (R04365, EC 2.3.1.117). Catalysed by 2,3,4,5-tetrahydropyridine-2,6-dicarboxylate N-succinyltransferase: LH19_24025.
6) N-Succinyl-2-L-amino-6-oxoheptanedioate <=> N-Succinyl-LL-2,6-diaminoheptanedioate. N-Succinyl-LL-2,6-diaminoheptanedioate + 2-Oxoglutarate <=> N-Succinyl-2-L-amino-6-oxoheptanedioate + L-Glutamate (R04475, EC 2.6.1.17). Catalysed by acetylornithine/N-succinyldiaminopimelate aminotransferase: LH19_09840; N-succinyldiaminopimelate aminotransferase: LH19_02640.
7) N-Succinyl-LL-2,6-diaminoheptanedioate => LL-2,6-Diaminoheptanedioate. N-Succinyl-LL-2,6-diaminoheptanedioate + H2O <=> Succinate + LL-2,6-Diaminoheptanedioate (R02734, EC 3.5.1.18). Catalysed by succinyl-diaminopimelate desuccinylase: LH19_00055.
8) LL-2,6-Diaminoheptanedioate <=> meso-2,6-Diaminoheptanedioate (R02735, EC 5.1.1.7). Catalysed by diaminopimelate epimerase: LH19_18925.
9) meso-2,6-Diaminoheptanedioate => L-Lysine. meso-2,6-Diaminoheptanedioate <=> L-Lysine + CO2 (R00451, EC 4.1.1.20). Catalysed by diaminopimelate decarboxylase: LH19_02630, LH19_16530.

## Further reactions
  meso-2,6-Diaminoheptanedioate => UDP-N-acetylmuramoyl-L-alanyl-gamma-D-glutamyl-meso-2,6-diaminopimelate. ATP + UDP-N-acetylmuramoyl-L-alanyl-D-glutamate + meso-2,6-Diaminoheptanedioate <=> ADP + Orthophosphate + UDP-N-acetylmuramoyl-L-alanyl-gamma-D-glutamyl-meso-2,6-diaminopimelate (R02788, EC 6.3.2.13). Catalysed by UDP-N-acetylmuramoyl-L-alanyl-D-glutamate--2,6-diaminopimelate ligase: LH19_13935.
  UDP-N-acetylmuramoyl-L-alanyl-gamma-D-glutamyl-meso-2,6-diaminopimelate => UDP-N-acetylmuramoyl-L-alanyl-D-glutamyl-6-carboxy-L-lysyl-D-alanyl-D-alanine. ATP + UDP-N-acetylmuramoyl-L-alanyl-gamma-D-glutamyl-meso-2,6-diaminopimelate + D-Alanyl-D-alanine <=> ADP + Orthophosphate + UDP-N-acetylmuramoyl-L-alanyl-D-glutamyl-6-carboxy-L-lysyl-D-alanyl-D-alanine (R04617, EC 6.3.2.10). Catalysed by UDP-N-acetylmuramoyl-tripeptide--D-alanyl-D-alanine ligase: LH19_13930.
  L-Homoserine <=> L-Aspartate 4-semialdehyde. L-Homoserine + NAD+ <=> L-Aspartate 4-semialdehyde + NADH + H+ (R01773, EC 1.1.1.3). Catalysed by homoserine dehydrogenase: LH19_22965.
  L-Homoserine <=> L-Aspartate 4-semialdehyde. L-Homoserine + NADP+ <=> L-Aspartate 4-semialdehyde + NADPH + H+ (R01775, EC 1.1.1.3). Catalysed by homoserine dehydrogenase: LH19_22965.

The pathway described above: Lysine biosynthesis - Sphingopyxis macrogoltabida 203
KEGG pathway smaz00300
Class: Metabolism > Amino acid metabolism

## Modules complete in this genome
  Lysine biosynthesis, succinyl-DAP pathway, aspartate => lysine (M00016)
